23S rRNA modification in Ehrlichia chaffeensis Arkansas

Genome GCF_000013145.1 (Alphaproteobacteria); 2 of 12 orthologous groups present.

- RlmE, 23S rRNA U2552 (ribose-2'-O)-methylase RlmE/FtsJ (COG0293; EC 2.1.1.166): ECH_RS02220 (WP_044147926.1, 178 aa)
- RluA, 23S rRNA- or tRNA-specific pseudouridine synthase RluA (COG0564; EC 5.4.99.28;EC 5.4.99.29): ECH_RS02015 (WP_044160972.1, 323 aa), ECH_RS03210 (WP_044148136.1, 306 aa)
Not found in this genome: RlmF (COG3129), RlmH (COG1576), RlmJ (COG2961), RlmK (COG1092), RlmL (COG0116), RlmM (COG2933), RlmN (COG0820), RlhA (COG0826), MrnC (COG1939), YhaM (COG3481)
